Nitrogen metabolism - Candidatus Nanopelagicus abundans
KEGG pathway nab00910
Organism: Candidatus Nanopelagicus abundans (Prokaryotes > Bacteria > Actinomycetota > Nanopelagicus)
Genes are placed on KEGG's reference pathway by orthology. The organism may not use every step.
Only part of this genome's gene assignments is listed here.
Class: Metabolism > Energy metabolism

The biological process of the nitrogen cycle is a complex interplay among different microorganisms catalyzing different reactions, where nitrogen is found in various oxidation states ranging from +5 in nitrate to -3 in ammonia. The core nitrogen cycle involves four reduction pathways and two oxidation pathways. Nitrogen fixation is the process of reducing atmospheric molecular nitrogen to ammonia, a biologically useful reduced form incorporated into amino acids and other vital compounds. The ability of fixing atmospheric nitrogen by the nitrogenase enzyme complex is present in restricted prokaryotes (diazotrophs). The other reduction pathways are assimilatory nitrate reduction and dissimilatory nitrate reduction both for conversion to ammonia, and denitrification. Denitrification is a respiration in which nitrate or nitrite is reduced as a terminal electron acceptor under low oxygen or anoxic conditions, producing gaseous nitrogen compounds (N2, NO and N2O) to the atmosphere. The two oxidation pathways are nitrification and anaerobic ammonium oxidation (anammox). Nitrification is the oxidation of ammonia (NH3) with oxygen into nitrite followed by the oxidation of nitrite into nitrate. The first step is performed by ammonia-oxidizing microorganisms (e.g., Nitrosomonas and Nitrosococcus) and the second step by nitrite-oxidizing microorganisms (e.g., Nitrobacter). Anammox is a biochemical process of oxidizing ammonium (NH4+) into dinitrogen gas (N2) using nitrite as an electron acceptor. It occurs in the anammoxosome, a membrane bound compartment inside the cytoplasm, of anammox bacteria (e.g., Planctomycetes).

Reactions
  Ammonia => L-Glutamine. ATP + L-Glutamate + Ammonia <=> ADP + Orthophosphate + L-Glutamine (R00253, EC 6.3.1.2). Catalysed by glutamine synthetase: B1sIIB91_02410.
  L-Glutamate <=> Ammonia. L-Glutamate + NADP+ + H2O <=> 2-Oxoglutarate + Ammonia + NADPH + H+ (R00248, EC 1.4.1.13). Catalysed by glutamate synthase (NADPH) small chain: gltD (B1sIIB91_03400).
  L-Glutamine => L-Glutamate. 2 L-Glutamate + NADP+ <=> L-Glutamine + 2-Oxoglutarate + NADPH + H+ (R00114, EC 1.4.1.13). Catalysed by glutamate synthase (NADPH) small chain: gltD.
